One subsystem of AGORA2 Lachnospiraceae nov ERR1022381, a genome-scale metabolic model of Lachnospiraceae nov ERR1022381, version 2.01: 18 reactions and 4 genes.
Reactions are grouped by the subsystem they have in other AGORA2 strains.

1. Hydrolysis of L-alanyl-L-aspartate, EC 3.4.11.23
   L-alanyl-L-aspartate + H2O <=> L-alanine + L-aspartate  (cytoplasm)
   Genes: ERR1022381.contigs.RAST.CDS.3423 or ERR1022381.contigs.RAST.CDS.4322 or ERR1022381.contigs.RAST.CDS.5381 or ERR1022381.contigs.RAST.CDS.5267

2. Hydrolysis of L-alanyl-L-glutamine, EC 3.4.11.23
   L-alanyl-L-glutamine + H2O <=> L-alanine + L-glutamine  (cytoplasm)
   Genes: ERR1022381.contigs.RAST.CDS.3423 or ERR1022381.contigs.RAST.CDS.5381 or ERR1022381.contigs.RAST.CDS.4322 or ERR1022381.contigs.RAST.CDS.5267

3. Hydrolysis of L-alanyl-L-glutamate, EC 3.4.11.23
   L-alanyl-L-glutamate + H2O <=> L-alanine + L-glutamate  (cytoplasm)
   Genes: ERR1022381.contigs.RAST.CDS.3423 or ERR1022381.contigs.RAST.CDS.5381 or ERR1022381.contigs.RAST.CDS.4322 or ERR1022381.contigs.RAST.CDS.5267

4. Hydrolysis of L-alanylglycine, EC 3.4.11.23
   L-alanylglycine + H2O <=> L-alanine + Glycine  (cytoplasm)
   Genes: ERR1022381.contigs.RAST.CDS.3423 or ERR1022381.contigs.RAST.CDS.4322 or ERR1022381.contigs.RAST.CDS.5381 or ERR1022381.contigs.RAST.CDS.5267

5. Hydrolysis of L-alanyl-L-histidine, EC 3.4.11.23
   L-alanyl-L-histidine + H2O <=> L-alanine + L-histidine  (cytoplasm)
   Genes: ERR1022381.contigs.RAST.CDS.3423 or ERR1022381.contigs.RAST.CDS.5381 or ERR1022381.contigs.RAST.CDS.4322 or ERR1022381.contigs.RAST.CDS.5267

6. Hydrolysis of L-alanyl-L-leucine, EC 3.4.11.23
   L-alanyl-L-leucine + H2O <=> L-alanine + L-leucine  (cytoplasm)
   Genes: ERR1022381.contigs.RAST.CDS.3423 or ERR1022381.contigs.RAST.CDS.4322 or ERR1022381.contigs.RAST.CDS.5381 or ERR1022381.contigs.RAST.CDS.5267

7. Hydrolysis of L-alanyl-L-threonine, EC 3.4.11.23
   L-alanyl-L-threonine + H2O <=> L-alanine + L-threonine  (cytoplasm)
   Genes: ERR1022381.contigs.RAST.CDS.3423 or ERR1022381.contigs.RAST.CDS.5381 or ERR1022381.contigs.RAST.CDS.4322 or ERR1022381.contigs.RAST.CDS.5267

8. Hydrolysis of L-methionyl-L-alanine, EC 3.4.11.23
   H2O + L-methionyl-L-alanine <=> L-alanine + L-methionine  (cytoplasm)
   Genes: ERR1022381.contigs.RAST.CDS.3423 or ERR1022381.contigs.RAST.CDS.4322 or ERR1022381.contigs.RAST.CDS.5381 or ERR1022381.contigs.RAST.CDS.5267

9. Hydrolysis of Glycyl-L-methionine, EC 3.4.11.23
   Glycyl-L-methionine + H2O <=> Glycine + L-methionine  (cytoplasm)
   Genes: ERR1022381.contigs.RAST.CDS.3423 or ERR1022381.contigs.RAST.CDS.4322 or ERR1022381.contigs.RAST.CDS.5381 or ERR1022381.contigs.RAST.CDS.5267

10. Hydrolysis of Glycyl-L-asparagine, EC 3.4.11.23
   Glycyl-L-asparagine + H2O <=> L-asparagine + Glycine  (cytoplasm)
   Genes: ERR1022381.contigs.RAST.CDS.3423 or ERR1022381.contigs.RAST.CDS.5381 or ERR1022381.contigs.RAST.CDS.4322 or ERR1022381.contigs.RAST.CDS.5267

11. Hydrolysis of Glycyl-L-aspartate, EC 3.4.11.23
   Glycyl-L-aspartate + H2O <=> L-aspartate + Glycine  (cytoplasm)
   Genes: ERR1022381.contigs.RAST.CDS.3423 or ERR1022381.contigs.RAST.CDS.5381 or ERR1022381.contigs.RAST.CDS.4322 or ERR1022381.contigs.RAST.CDS.5267

12. Hydrolysis of Glycyl-L-glutamine, EC 3.4.11.23
   Glycyl-L-glutamine + H2O <=> L-glutamine + Glycine  (cytoplasm)
   Genes: ERR1022381.contigs.RAST.CDS.3423 or ERR1022381.contigs.RAST.CDS.5381 or ERR1022381.contigs.RAST.CDS.4322 or ERR1022381.contigs.RAST.CDS.5267

13. Hydrolysis of Glycyl-L-glutamate, EC 3.4.11.23
   Glycyl-L-glutamate + H2O <=> L-glutamate + Glycine  (cytoplasm)
   Genes: ERR1022381.contigs.RAST.CDS.3423 or ERR1022381.contigs.RAST.CDS.5381 or ERR1022381.contigs.RAST.CDS.4322 or ERR1022381.contigs.RAST.CDS.5267

14. Hydrolysis of Glycylleucine, EC 3.4.11.2
   Glycylleucine + H2O <=> Glycine + L-leucine  (cytoplasm)
   Genes: ERR1022381.contigs.RAST.CDS.3423 or ERR1022381.contigs.RAST.CDS.4322 or ERR1022381.contigs.RAST.CDS.5381 or ERR1022381.contigs.RAST.CDS.5267

15. Hydrolysis of Glycylphenylalanine, EC 3.4.11.2
   Glycylphenylalanine + H2O <=> Glycine + L-phenylalanine  (cytoplasm)
   Genes: ERR1022381.contigs.RAST.CDS.3423 or ERR1022381.contigs.RAST.CDS.4322 or ERR1022381.contigs.RAST.CDS.5381 or ERR1022381.contigs.RAST.CDS.5267

16. Hydrolysis of Prolylglycine, EC 3.4.13.18
   Glycylproline + H2O <=> Glycine + L-proline  (cytoplasm)
   Genes: ERR1022381.contigs.RAST.CDS.3423 or ERR1022381.contigs.RAST.CDS.4322 or ERR1022381.contigs.RAST.CDS.5381 or ERR1022381.contigs.RAST.CDS.5267

17. Hydrolysis of Glycyl-L-tyrosine, EC 3.4.11.23
   Glycyl-L-tyrosine + H2O <=> Glycine + L-tyrosine  (cytoplasm)
   Genes: ERR1022381.contigs.RAST.CDS.3423 or ERR1022381.contigs.RAST.CDS.4322 or ERR1022381.contigs.RAST.CDS.5381 or ERR1022381.contigs.RAST.CDS.5267

18. Gly-Cys aminopeptidase
   Gly-Cys + H2O => L-cysteine + Glycine  (cytoplasm)
   Genes: ERR1022381.contigs.RAST.CDS.3423 or ERR1022381.contigs.RAST.CDS.5381 or ERR1022381.contigs.RAST.CDS.4322 or ERR1022381.contigs.RAST.CDS.5267

Genes: ERR1022381.contigs.RAST.CDS.3423, ERR1022381.contigs.RAST.CDS.4322, ERR1022381.contigs.RAST.CDS.5381, ERR1022381.contigs.RAST.CDS.5267

Subsystem: Peptide metabolism